Organism: Lysobacter defluvii IMMIB APB-9 = DSM 18482. Proteins placed by automatic annotation (unreviewed entries).

Sub-pathway: (S)-tetrahydrodipicolinate from L-aspartate
Step 2 of 4: aspartate-semialdehyde dehydrogenase (EC 1.2.1.11). Genes: asd (N791_02270, A0A0A0M9D7)
  L-aspartate 4-semialdehyde + phosphate + NADP(+) = 4-phospho-L-aspartate + NADPH + H(+) [RHEA:24284]
Step 3 of 4: 4-hydroxy-tetrahydrodipicolinate synthase (EC 4.3.3.7). Genes: dapA (N791_11225, A0A0A0MBF8)
  L-aspartate 4-semialdehyde + pyruvate = (2S,4S)-4-hydroxy-2,3,4,5-tetrahydrodipicolinate + H2O + H(+) [RHEA:34171]
Step 4 of 4: 4-hydroxy-tetrahydrodipicolinate reductase (EC 1.17.1.8). Genes: dapB (N791_03140, A0A0A0MAK1)
  (S)-2,3,4,5-tetrahydrodipicolinate + NAD(+) + H2O = (2S,4S)-4-hydroxy-2,3,4,5-tetrahydrodipicolinate + NADH + H(+) [RHEA:35323]
  (S)-2,3,4,5-tetrahydrodipicolinate + NADP(+) + H2O = (2S,4S)-4-hydroxy-2,3,4,5-tetrahydrodipicolinate + NADPH + H(+) [RHEA:35331]

Sub-pathway: LL-2,6-diaminopimelate from (S)-tetrahydrodipicolinate (succinylase route)
Step 1 of 3: 2,3,4,5-tetrahydropyridine-2,6-dicarboxylate N-succinyltransferase (EC 2.3.1.117). Genes: dapD (N791_07550, A0A0A0M446)
  (S)-2,3,4,5-tetrahydrodipicolinate + succinyl-CoA + H2O = (S)-2-succinylamino-6-oxoheptanedioate + CoA [RHEA:17325]
Step 3 of 3: succinyl-diaminopimelate desuccinylase (EC 3.5.1.18). Genes: dapE (N791_07560, A0A0A0M3W9)
  N-succinyl-(2S,6S)-2,6-diaminopimelate + H2O = (2S,6S)-2,6-diaminopimelate + succinate [RHEA:22608]

Not placed at a step:
Other members. Genes: N791_06630 (A0A0A0MC12)

Pathway: L-lysine biosynthesis via DAP pathway (amino-acid biosynthesis) in Lysobacter defluvii IMMIB APB-9 = DSM 18482.
